GMP biosynthesis in Hallella colorans

Class: Purine metabolism. Proteins placed by automatic annotation (unreviewed entries).

Sub-pathway: GMP from XMP (L-Gln route)
Step 1 of 1: GMP synthase (glutamine-hydrolyzing) (EC 6.3.5.2). Genes: guaA (C7379_10179, A0A2U0UNT5)
  XMP + L-glutamine + ATP + H2O = GMP + L-glutamate + AMP + diphosphate + 2 H(+) [RHEA:11680]
